Solute transport > carrier-mediated transport > CPA superfamily > CPA-1 family > proton:cation antiporter (NHX)
Triticum dicoccoides, MapMan bin assignment (PLAZA 5.0)

Identifier: 24.2.8.1.1
Parent bin: Solute transport > carrier-mediated transport > CPA superfamily > CPA-1 family

Genes assigned to this bin (14):
TRIDC2AG014730, TRIDC7AG030940, TRIDC5AG019030, LOC119330347, TRIDC4AG021830, TRIDC1AG015850, LOC119337953, TRIDC5BG043020, TRIDC4BG019620, TRIDC5AG028730, TRIDC1BG016220, TRIDC7BG023660, TRIDC2BG017770, TRIDC5BG030250
